Organism: Eucalyptus grandis
Source: MapMan bin assignment (PLAZA 5.0)

Genes assigned to this bin (1):
- LOC104422984 (protein NODULATION SIGNALING PATHWAY 1)

MapMan bin: External stimuli response > symbiont > symbiosis signalling pathway > NSP1-NSP2 nodulation initiation complex > component NSP1
Identifier: 26.10.1.6.1
Parent bin: External stimuli response > symbiont > symbiosis signalling pathway > NSP1-NSP2 nodulation initiation complex
